ANDROGEN AND ESTROGEN SYNTHESIS AND METABOLISM in Aspergillus fumigatus
Subsystem of Afu_draft (panAsp-GEM), a genome-scale metabolic model of Aspergillus fumigatus. It holds 7 reactions and 4 genes.
The model file names no subsystems; reactions are grouped by the subsystem or pathway that their identifiers have in BiGG, VMH, KEGG or MetaCyc, so a group may be only a fragment of its pathway.

1. estrone: monooxygenase, EC 1.14.14.1
   NADPH + oxygen + estrone -> NADP(+) + H2O + 2-Hydroxyestrone  (cytoplasm)
   Genes: cluster_1090
   KEGG R02355; MetaNetX MNXR103523

2. estrone: monooxygenase, EC 1.14.13.-, 1.14.14.1
   NADPH + oxygen + estrone -> NADP(+) + H2O + 16alpha-Hydroxyestrone  (cytoplasm)
   Genes: cluster_1090
   KEGG R02356; MetaNetX MNXR103638

3. 17beta-estradiol: monooxygenase, EC 1.14.14.1
   NADPH + oxygen + 17beta-estradiol -> NADP(+) + H2O + 2-Hydroxyestradiol  (cytoplasm)
   Genes: cluster_1090
   KEGG R03090; MetaNetX MNXR103767

4. S-adenosyl-L-methionine:2-Hydroxyestrone O-methyltransferase, EC 2.1.1.6
   S-adenosyl-L-homocysteine + 1-p-Carbamoylmethylphenoxy-3-isopropylamino-2-propanol -> S-adenosyl-L-methionine + 2-Hydroxyestrone  (nucleus)
   Genes: cluster_12687 or cluster_16742 or cluster_2975
   KEGG R04762; MetaNetX MNXR103527

5. S-adenosyl-L-methionine:2-Hydroxyestrone O-methyltransferase, EC 2.1.1.6
   S-adenosyl-L-homocysteine + 1-p-Carbamoylmethylphenoxy-3-isopropylamino-2-propanol -> S-adenosyl-L-methionine + 2-Hydroxyestrone  (cytoplasm)
   Genes: cluster_12687 or cluster_16742 or cluster_2975
   KEGG R04762; MetaNetX MNXR103527

6. catechol O-methyltransferase, EC 2.1.1.6
   S-adenosyl-L-homocysteine + 2-Methoxy-17beta-estradiol -> S-adenosyl-L-methionine + 2-Hydroxyestradiol  (nucleus)
   Genes: cluster_12687 or cluster_16742 or cluster_2975
   KEGG R04764; MetaNetX MNXR103664

7. catechol O-methyltransferase, EC 2.1.1.6
   S-adenosyl-L-homocysteine + 2-Methoxy-17beta-estradiol -> S-adenosyl-L-methionine + 2-Hydroxyestradiol  (cytoplasm)
   Genes: cluster_12687 or cluster_16742 or cluster_2975
   KEGG R04764; MetaNetX MNXR103664